Pathway: Arginine biosynthesis - Clavispora lusitaniae CBS 6936
KEGG pathway clus00220
Organism: Clavispora lusitaniae CBS 6936 (Eukaryotes > Fungi > Ascomycetes > Pichiomycetes)
Projected from a reference pathway through KEGG orthologs, so not all of it need apply to this organism.
Class: Metabolism > Amino acid metabolism

## Ornithine biosynthesis, glutamate => ornithine (module M00028, complete in this genome)
1) L-Glutamate => N-Acetyl-L-glutamate. Acetyl-CoA + L-Glutamate <=> CoA + N-Acetyl-L-glutamate (R00259, EC 2.3.1.1). Catalysed by amino-acid N-acetyltransferase: A9F13_15g01111; glutamate N-acetyltransferase / amino-acid N-acetyltransferase: A9F13_01g08723.
2) N-Acetyl-L-glutamate => N-Acetyl-L-glutamate 5-phosphate. ATP + N-Acetyl-L-glutamate <=> ADP + N-Acetyl-L-glutamate 5-phosphate (R02649, EC 2.7.2.8). Catalysed by N-acetyl-gamma-glutamyl-phosphate reductase / acetylglutamate kinase: A9F13_01g00451.
3) N-Acetyl-L-glutamate 5-phosphate => N-Acetyl-L-glutamate 5-semialdehyde. N-Acetyl-L-glutamate 5-semialdehyde + Orthophosphate + NADP+ <=> N-Acetyl-L-glutamate 5-phosphate + NADPH + H+ (R03443, EC 1.2.1.38). Catalysed by N-acetyl-gamma-glutamyl-phosphate reductase / acetylglutamate kinase: A9F13_01g00451.
4) N-Acetyl-L-glutamate 5-semialdehyde => N-Acetylornithine. N-Acetylornithine + 2-Oxoglutarate <=> N-Acetyl-L-glutamate 5-semialdehyde + L-Glutamate (R02283, EC 2.6.1.11). Catalysed by acetylornithine aminotransferase: A9F13_07g03168.
5) N-Acetylornithine => L-Ornithine. N-Acetylornithine + H2O <=> Acetate + L-Ornithine (R00669, EC 3.5.1.16). Catalysed by acetylornithine deacetylase: A9F13_17g00660. Alternatively: N-Acetylornithine + L-Glutamate <=> L-Ornithine + N-Acetyl-L-glutamate (R02282, EC 2.3.1.35). Catalysed by glutamate N-acetyltransferase / amino-acid N-acetyltransferase: A9F13_01g08723.

## Arginine biosynthesis, ornithine => arginine (module M00844, complete in this genome)
1) Carbamoyl phosphate + L-Ornithine => L-Citrulline. Carbamoyl phosphate + L-Ornithine <=> Orthophosphate + L-Citrulline (R01398, EC 2.1.3.3). Catalysed by ornithine carbamoyltransferase: A9F13_14g00781.
2) L-Citrulline + L-Aspartate => N-(L-Arginino)succinate. ATP + L-Citrulline + L-Aspartate <=> AMP + Diphosphate + N-(L-Arginino)succinate (R01954, EC 6.3.4.5). Catalysed by argininosuccinate synthase: A9F13_04g01474.
3) N-(L-Arginino)succinate => L-Arginine + Fumarate. N-(L-Arginino)succinate <=> Fumarate + L-Arginine (R01086, EC 4.3.2.1). Catalysed by argininosuccinate lyase: A9F13_13g01067.

## Ornithine-ammonia cycle (module M00978, partly present)
1) Ammonia => L-Glutamine. ATP + L-Glutamate + Ammonia <=> ADP + Orthophosphate + L-Glutamine (R00253, EC 6.3.1.2). Catalysed by glutamine synthetase: A9F13_08g02618.
2) L-Glutamine => Carbamoyl phosphate. 2 ATP + L-Glutamine + HCO3- + H2O <=> 2 ADP + Orthophosphate + L-Glutamate + Carbamoyl phosphate (R00575, EC 6.3.5.5). Catalysed by carbamoyl-phosphate synthase large subunit: A9F13_08g02365; carbamoyl-phosphate synthase small subunit: A9F13_02g01793; carbamoyl-phosphate synthase / aspartate carbamoyltransferase: A9F13_11g00132.
3) Carbamoyl phosphate => L-Citrulline. Reaction R01398 (A9F13_14g00781), as in step 1 of module M00844.
4) L-Citrulline => N-(L-Arginino)succinate. Reaction R01954 (A9F13_04g01474), as in step 2 of module M00844.
5) N-(L-Arginino)succinate => L-Arginine. Reaction R01086 (A9F13_13g01067), as in step 3 of module M00844.
6) L-Arginine => CO2 + Ammonia. Reaction R13308. No gene is listed for this step.

## Further reactions
* N-Acetyl-L-citrulline => L-Citrulline. N-Acetyl-L-citrulline + H2O <=> Acetate + L-Citrulline (R09107, EC 3.5.1.16). Catalysed by acetylornithine deacetylase: A9F13_17g00660.
* L-Arginine => L-Ornithine + Urea. L-Arginine + H2O <=> L-Ornithine + Urea (R00551, EC 3.5.3.1). Catalysed by arginase: A9F13_07g00748.
* L-Glutamate <=> Ammonia. L-Glutamate + NAD+ + H2O <=> 2-Oxoglutarate + Ammonia + NADH + H+ (R00243, EC 1.4.1.2). Catalysed by glutamate dehydrogenase: A9F13_16g01232.
* L-Glutamate <=> Ammonia. L-Glutamate + NADP+ + H2O <=> 2-Oxoglutarate + Ammonia + NADPH + H+ (R00248, EC 1.4.1.4). Catalysed by glutamate dehydrogenase (NADP+): A9F13_04g02090.
* L-Glutamine => Ammonia. L-Glutamine + H2O <=> L-Glutamate + Ammonia (R00256, EC 6.3.5.5). Catalysed by carbamoyl-phosphate synthase large subunit: A9F13_08g02365; carbamoyl-phosphate synthase small subunit: A9F13_02g01793; carbamoyl-phosphate synthase / aspartate carbamoyltransferase: A9F13_11g00132.
* Urea <=> Urea-1-carboxylate. ATP + Urea + HCO3- <=> ADP + Orthophosphate + Urea-1-carboxylate (R00774, EC 6.3.4.6). Catalysed by urea carboxylase / allophanate hydrolase: A9F13_08g02497.
* Urea-1-carboxylate => CO2. Urea-1-carboxylate + H2O <=> 2 CO2 + 2 Ammonia (R00005, EC 3.5.1.54). Catalysed by urea carboxylase / allophanate hydrolase: A9F13_08g02497.
* 2-Oxoglutarate => L-Glutamate. L-Alanine + 2-Oxoglutarate <=> Pyruvate + L-Glutamate (R00258, EC 2.6.1.2). Catalysed by alanine transaminase: A9F13_17g01100.
* 2-Oxoglutarate => L-Glutamate. L-Aspartate + 2-Oxoglutarate <=> Oxaloacetate + L-Glutamate (R00355, EC 2.6.1.1). Catalysed by aspartate aminotransferase, cytoplasmic: A9F13_04g01782, A9F13_06g03025; aspartate aminotransferase, mitochondrial: A9F13_08g02277.

## Modules complete in this genome
* Ornithine biosynthesis, glutamate => ornithine (M00028)
* Arginine biosynthesis, ornithine => arginine (M00844)
